A KEGG organism pathway
Organism: Antarcticirhabdus aurantiaca (Prokaryotes > Bacteria > Alphaproteobacteria > Antarcticirhabdus)
The steps and any description are KEGG's general ones. This genome's genes are matched to them by orthology.

Reactions:
  Chorismate => Anthranilate. Chorismate + L-Glutamine <=> Anthranilate + Pyruvate + L-Glutamate (R00986, EC 4.1.3.27). Catalysed by anthranilate synthase component II: OXU80_04985.

Name of this pathway: Phenazine biosynthesis - Antarcticirhabdus aurantiaca
KEGG pathway jav00405
Class: Metabolism > Biosynthesis of other secondary metabolites
